Organism: Clostridium botulinum A str. Hall. Proteins placed by automatic annotation (unreviewed entries).

Sub-pathway: L-asparagine from L-aspartate (ammonia route)
Step 1 of 1: aspartate--ammonia ligase (EC 6.3.1.1). Genes: asnA (CBO1504, A5I1Y2)
  L-aspartate + NH4(+) + ATP = L-asparagine + AMP + diphosphate + H(+) [RHEA:11372]

Pathway: L-asparagine biosynthesis (amino-acid biosynthesis) in Clostridium botulinum A str. Hall.
